Triacylglycerol biosynthesis in Kouleothrix aurantiaca

Class: Glycerolipid metabolism. Proteins placed by automatic annotation (unreviewed entries).

Member: diacylglycerol O-acyltransferase (EC 2.3.1.20). Genes: SE17_39600 (A0A0P9D654)
  an acyl-CoA + a 1,2-diacyl-sn-glycerol = a triacyl-sn-glycerol + CoA [RHEA:10868]
